Organism: Beta vulgaris
Source: MapMan bin assignment (PLAZA 5.0)

Genes assigned to this bin (1):
- EL10Ac3g04940

MapMan bin: Protein biosynthesis > ribosome biogenesis > rRNA biosynthesis > ITS2 rRNA removal > rRNA processing factor (APUM24)
Identifier: 17.1.1.9.3
Parent bin: Protein biosynthesis > ribosome biogenesis > rRNA biosynthesis > ITS2 rRNA removal
